Organism: Thraustotheca clavata. Proteins placed by automatic annotation (unreviewed entries).

Sub-pathway: D-ribose 5-phosphate from D-ribulose 5-phosphate (non-oxidative stage)
Step 1 of 1: ribose-5-phosphate isomerase (EC 5.3.1.6). Genes: THRCLA_11599 (A0A1V9Y7B5)
  aldehydo-D-ribose 5-phosphate = D-ribulose 5-phosphate [RHEA:14657]

Sub-pathway: D-glyceraldehyde 3-phosphate and beta-D-fructose 6-phosphate from D-ribose 5-phosphate and D-xylulose 5-phosphate (non-oxidative stage)
Step 2 of 3: transaldolase (EC 2.2.1.2). Genes: THRCLA_02240 (A0A1W0A6L0)
  D-sedoheptulose 7-phosphate + D-glyceraldehyde 3-phosphate = D-erythrose 4-phosphate + beta-D-fructose 6-phosphate [RHEA:17053]

Sub-pathway: D-ribulose 5-phosphate from D-glucose 6-phosphate (oxidative stage)
Step 1 of 3: glucose-6-phosphate dehydrogenase (NADP(+)) (EC 1.1.1.49); glucose-6-phosphate dehydrogenase [NAD(P)(+)] (EC 1.1.1.363). Genes: THRCLA_03459 (A0A1W0A1Y8)
  D-glucose 6-phosphate + NADP(+) = 6-phospho-D-glucono-1,5-lactone + NADPH + H(+) [RHEA:15841]
Step 2 of 3: 6-phosphogluconolactonase (EC 3.1.1.31). Genes: THRCLA_07983 (A0A1V9ZBC2)
  6-phospho-D-glucono-1,5-lactone + H2O = 6-phospho-D-gluconate + H(+) [RHEA:12556]
Step 3 of 3: phosphogluconate dehydrogenase (NADP(+)-dependent, decarboxylating) (EC 1.1.1.44). Genes: THRCLA_09601 (A0A1V9YVC2)
  6-phospho-D-gluconate + NADP(+) = D-ribulose 5-phosphate + CO2 + NADPH [RHEA:10116]

Not placed at a step:
Other members. Genes: THRCLA_00232 (A0A1W0ABU5)

Pathway: pentose phosphate pathway (carbohydrate degradation) in Thraustotheca clavata.
